# Viral life cycle - HIV-1 - Empedobacter falsenii
KEGG pathway efal03250
Organism: Empedobacter falsenii (Prokaryotes > Bacteria > Bacteroidota > Empedobacter)
Projected from a reference pathway through KEGG orthologs, so not all of it need apply to this organism.
Only part of this genome's gene assignments is listed here.
Class: Genetic Information Processing > Information processing in viruses

## Genes
FH779_09045: peptidylprolyl isomerase [K03767; EC 5.2.1.8]
FH779_10325: peptidylprolyl isomerase [K03767; EC 5.2.1.8]
